Organism: Lachnellula willkommii. Proteins placed by automatic annotation (unreviewed entries).

Member: glycogen(starch) synthase (EC 2.4.1.11). Genes: gsy-1 (LAWI1_G005340, A0A559MK51)
  [(1->4)-alpha-D-glucosyl](n) + UDP-alpha-D-glucose = [(1->4)-alpha-D-glucosyl](n+1) + UDP + H(+) [RHEA:18549]
Other members. Genes: be1 (LAWI1_G001686, A0A559MKM6)

Pathway: glycogen biosynthesis (glycan biosynthesis) in Lachnellula willkommii.
